thio-molybdenum cofactor biosynthesis

Organism: Zea mays P39
Source: MaizeGDB_E2P2_P39 E2P2 pathway table (computationally predicted pathway/genome database)

Identifier: PWY-5963
Synonyms: molybdenum cofactor (sulfide) biosynthesis
Pathway class: Cofactor, Carrier, and Vitamin Biosynthesis
Linked pathways: MoO2-molybdopterin cofactor -> molybdenum cofactor biosynthesis
Evidence in the reference record: experimental
References: PMID 11553608

Summary (from the reference record of this pathway):
General Background The transition element molybdenum (Mo) has been long known as an essential micronutrient across the kingdoms of plants, animals, fungi and bacteria. However, molybdate itself is catalytically inactive and, with the exception of bacterial nitrogenase, needs to be activated through complexation by a special cofactor. This molybdenum cofactor (moco) consists of a unique tricyclic pterin compound (molybdopterin) containing a Mo-binding and -coordinating dithiolene group. Moco finally binds to diverse apoproteins and confers activity to the resulting holoproteins ubiquitously involved in essential redox reactions in the global C-, N-, and S-cycles [PMID 11848841] [PMID 16307306]. Although molybdenum enzymes are found in all organism kingdoms only four enzymes have been reported in plants so far [PMID 12147719]. However, the importance of those enzymes is highlighted by the fact that unavailability of Mo, hence failure to complement the apoproteins with moco is lethal for the organism. Moco enzymes in plants are subdivided into two classes, assimilatory nitrate reductase (NADH) [PMID 3393528] and sulfite oxidase [PMID 11598126] originating from the dioxo-form of moco and xanthine dehydrogenase [PMID 14726515] and aldehyde oxidase / indole-3-acetaldehyde oxidase / abscisic aldehyde oxidase [PMID 11050171] that require the addition of a terminal inorganic sulfur to the Mo center (sulfo-form of moco) for enzymatic activity. The chemical nature and biosynthesis of moco has been investigated in detail in bacteria, e.g. [PMID 7836363, 8514783, 8514782, 1587808, 14761975]. The group of R.R. Mendel (TU Braunschweig) has considerably contributed to the corresponding research in plants which results have been summarized in several excellent reviews [PMID 16669776, 16784786, 12147719, 16234918, 9421926]. About This Pathway Plant enzymes such as aldehyde oxidase (AO) and xanthine dehydrogenase (XDH) depend on the sulfo-form of molybdenum cofactor (moco). The so called maturation of moco involves the addition of sulfur to the Mo center catalyzed by the moco sulfurase (ABA3) [PMID 11553608, 15561708]. This enzyme again is a two-domain protein that generates an enzyme-bound persulfide intermediate (ABA3-NifS domain) whereas the C-terminal domain is probably involved in recognizing target enzymes and posttranslational activation of ABA3 [PMID 11553608]. However, whether the sulfuration of moco is carried out before or after the insertion into the apoenzyme remains to be investigated.

Reactions in order:
1. MoO2-molybdopterin cofactor + L-cysteine + a reduced two electron carrier => thio-molybdenum cofactor + L-alanine + H2O + an oxidized electron carrier (EC 2.8.1.9; RXN-8351)
   enzyme: molybdenum cofactor sulfurtransferase, encoded by Zm00040ab032440, Zm00040ab039670, Zm00040ab062090, Zm00040ab111880, Zm00040ab111890, Zm00040ab111900, Zm00040ab180600, Zm00040ab212060, Zm00040ab228590, Zm00040ab291890, Zm00040ab367740, Zm00040ab414620

Genes (12): Zm00040ab032440, Zm00040ab039670, Zm00040ab062090, Zm00040ab111880, Zm00040ab111890, Zm00040ab111900, Zm00040ab180600, Zm00040ab212060, Zm00040ab228590, Zm00040ab291890, Zm00040ab367740, Zm00040ab414620
